A KEGG organism pathway
Organism: Haloferax gibbonsii (Prokaryotes > Archaea > Methanobacteriota > Haloferax)
Projected from a reference pathway through KEGG orthologs, so not all of it need apply to this organism.
Only part of this genome's gene assignments is listed here.

## Reaction sequence 1 (genes listed for only part of it)
1. Tetrahydrofolate <=> 5,10-Methylenetetrahydrofolate. 5,10-Methylenetetrahydrofolate + Glycine + H2O <=> Tetrahydrofolate + L-Serine (R00945, EC 2.1.2.1). Catalysed by glycine hydroxymethyltransferase: ABY42_14220, ABY42_15480.
2. 5,10-Methylenetetrahydrofolate <=> 5,10-Methenyltetrahydrofolate. 5,10-Methylenetetrahydrofolate + NADP+ <=> 5,10-Methenyltetrahydrofolate + NADPH (R01220, EC 1.5.1.5). Catalysed by methylenetetrahydrofolate dehydrogenase (NADP+) / methenyltetrahydrofolate cyclohydrolase: ABY42_14235.
3. 5,10-Methenyltetrahydrofolate <=> 10-Formyltetrahydrofolate. 5,10-Methenyltetrahydrofolate + H2O <=> 10-Formyltetrahydrofolate + H+ (R01655, EC 3.5.4.9). Catalysed by methylenetetrahydrofolate dehydrogenase (NADP+) / methenyltetrahydrofolate cyclohydrolase: ABY42_14235.
4. 10-Formyltetrahydrofolate <=> Tetrahydrofolate. Reaction R00943.

## Reaction sequence 2 (genes listed for only part of it)
1. L-Methionine => S-Adenosyl-L-methionine. Orthophosphate + Diphosphate + S-Adenosyl-L-methionine <=> ATP + L-Methionine + H2O (R00177, EC 2.5.1.6). Catalysed by S-adenosylmethionine synthetase: ABY42_08040.
2. S-Adenosyl-L-methionine => S-Adenosyl-L-homocysteine. Reaction R04858.
3. S-Adenosyl-L-homocysteine => L-Homocysteine. S-Adenosyl-L-homocysteine + H2O <=> Adenosine + L-Homocysteine (R00192, EC 3.13.2.1). Catalysed by adenosylhomocysteinase: ABY42_00790.
4. L-Serine + L-Homocysteine => L-Cystathionine. Reaction R01290.

## Further reactions
* L-Cystathionine => L-Cysteine. L-Cystathionine + H2O <=> L-Cysteine + Ammonia + 2-Oxobutanoate (R01001, EC 4.4.1.1). Catalysed by cystathionine gamma-lyase: ABY42_13775, ABY42_14680.
* Tetrahydrofolate + N,N-Dimethylglycine => 5,10-Methylenetetrahydrofolate + Sarcosine. N,N-Dimethylglycine + Tetrahydrofolate + Oxygen <=> Sarcosine + 5,10-Methylenetetrahydrofolate + Hydrogen peroxide (R01564, EC 1.5.3.10). Catalysed by dimethylglycine oxidase: ABY42_15525.
* Tetrahydrofolate <=> 5,10-Methylenetetrahydrofolate. [Protein]-S8-aminomethyldihydrolipoyllysine + Tetrahydrofolate <=> Dihydrolipoylprotein + 5,10-Methylenetetrahydrofolate + Ammonia (R04125, EC 2.1.2.10). Catalysed by glycine cleavage system T protein (aminomethyltransferase): ABY42_01815, ABY42_12020.
* 5,10-Methylenetetrahydrofolate <=> Dihydrofolate. dUMP + 5,10-Methylenetetrahydrofolate <=> Dihydrofolate + dTMP (R02101, EC 2.1.1.45). Catalysed by thymidylate synthase: ABY42_14545.
* Dihydrofolate <=> Tetrahydrofolate. Tetrahydrofolate + NAD+ <=> Dihydrofolate + NADH + H+ (R00936, EC 1.5.1.3). Catalysed by dihydrofolate reductase: ABY42_06250, ABY42_14550.
* Dihydrofolate <=> Tetrahydrofolate. Tetrahydrofolate + NADP+ <=> Dihydrofolate + NADPH + H+ (R00939, EC 1.5.1.3). Catalysed by dihydrofolate reductase: ABY42_06250, ABY42_14550.
* 5,10-Methenyltetrahydrofolate => Folinic acid. Folinic acid <=> 5,10-Methenyltetrahydrofolate + H2O (R02300, EC 2.1.2.10). Catalysed by glycine cleavage system T protein (aminomethyltransferase): ABY42_01815, ABY42_12020.
* Folinic acid => 5,10-Methenyltetrahydrofolate. ATP + Folinic acid + H+ <=> ADP + Orthophosphate + 5,10-Methenyltetrahydrofolate (R02301, EC 6.3.3.2). Catalysed by 5-formyltetrahydrofolate cyclo-ligase: ABY42_09345.
* 5,10-Methenyltetrahydrofolate => Tetrahydrofolate. 5'-Phosphoribosylglycinamide + 5,10-Methenyltetrahydrofolate + H2O <=> 5'-Phosphoribosyl-N-formylglycinamide + Tetrahydrofolate (R04326, EC 2.1.2.2). Catalysed by phosphoribosylglycinamide/phosphoribosylaminoimidazolecarboxamide formyltransferase: ABY42_05285.
* 10-Formyltetrahydrofolate => Tetrahydrofolate. 10-Formyltetrahydrofolate + H2O <=> Formate + Tetrahydrofolate (R00944, EC 3.5.1.10). Catalysed by formyltetrahydrofolate deformylase: ABY42_10975.
* 10-Formyltetrahydrofolate <=> Tetrahydrofolate. 10-Formyltetrahydrofolate + 5'-Phosphoribosylglycinamide <=> Tetrahydrofolate + 5'-Phosphoribosyl-N-formylglycinamide (R04325, EC 2.1.2.2). Catalysed by phosphoribosylglycinamide/phosphoribosylaminoimidazolecarboxamide formyltransferase: ABY42_05285.
* 10-Formyltetrahydrofolate <=> Tetrahydrofolate. 10-Formyltetrahydrofolate + 1-(5'-Phosphoribosyl)-5-amino-4-imidazolecarboxamide <=> Tetrahydrofolate + 1-(5'-Phosphoribosyl)-5-formamido-4-imidazolecarboxamide (R04560, EC 2.1.2.3). Catalysed by phosphoribosylglycinamide/phosphoribosylaminoimidazolecarboxamide formyltransferase: ABY42_05285.
* Folate => Tetrahydrofolate. Tetrahydrofolate + 2 NAD+ <=> Folate + 2 NADH + 2 H+ (R00937, EC 1.5.1.3). Catalysed by dihydrofolate reductase: ABY42_06250, ABY42_14550.
* Folate => Tetrahydrofolate. Tetrahydrofolate + 2 NADP+ <=> Folate + 2 NADPH + 2 H+ (R00940, EC 1.5.1.3). Catalysed by dihydrofolate reductase: ABY42_06250, ABY42_14550.
* Folate <=> Dihydrofolate. Dihydrofolate + NAD+ <=> Folate + NADH + H+ (R02235, EC 1.5.1.3). Catalysed by dihydrofolate reductase: ABY42_06250, ABY42_14550.
* Folate <=> Dihydrofolate. Dihydrofolate + NADP+ <=> Folate + NADPH + H+ (R02236, EC 1.5.1.3). Catalysed by dihydrofolate reductase: ABY42_06250, ABY42_14550.

## Other genes on the map
* ABY42_12010: glycine dehydrogenase [K00282; EC 1.4.4.2]
* ABY42_12005: glycine dehydrogenase [K00283; EC 1.4.4.2]
* ABY42_14755: dihydrolipoyl dehydrogenase [K00382; EC 1.8.1.4]

Name of this pathway: One carbon pool by folate - Haloferax gibbonsii
KEGG pathway hgi00670
Class: Metabolism > Metabolism of cofactors and vitamins

## Modules complete in this genome
* Glycine cleavage system (M00621)
